1217713.3 (emmamglass/ProbioticsAndWomensHealth): beta-Alanine metabolism
Organism: Acinetobacter proteolyticus
10 reactions and 27 genes.
The model file names no subsystems; reactions are grouped by the subsystem or pathway that their identifiers have in BiGG, VMH, KEGG or MetaCyc, so a group may be only a fragment of its pathway.
The model names genes by KEGG entries, such as aug:URS_0486. These are probably homologs, not this organism's own genes.

reaction | equation | compartment | EC | gene rule | PMID
rxn32064_c: 3-Hydroxypropionyl-CoA hydro-lyase | 3-Hydroxypropanoyl-CoA <=> H2O + Acrylyl-CoA | cytosol | 4.2.1.116, 4.2.1.17 | aug:URS_0486 or dex:HWD60_13890 or ads:FPL17_13720 or pspg:AK823_06965 or abn:AB57_1524 or lfa:LFA_0934 or ads:FPL17_12680 or ads:FPL17_09735 | -
rxn32155_c: Propanoyl-Coa:(Acceptor) 2,3-Oxidoreductase | Acrylyl-CoA + FADH2 => FAD + Propionyl-CoA | cytosol | 1.3.99.3 | fre:Franean1_4497 or ads:FPL17_17070 or ahl:AHTJS_07470 or swi:Swit_1836 or ads:FPL17_04005 or pbf:CFX0092_A0395 or ads:FPL17_14290 or ret:RHE_CH00557 or bme:BMEII0495 | -
rxn33822_c: Primary-Amine Oxidase | 1,3-Propanediamine + H2O + O2 => 3-Aminopropanal + NH3 + H2O2 | cytosol | 1.4.3.21, 1.4.3.22, 1.4.3.6 | ads:FPL17_09110 | -
rxn31895_c: 3-aminopropanal:NAD+ oxidoreductase | H2O + NAD + 3-Aminopropanal <=> NADH + 2 H+ + beta-Alanine | cytosol | 1.2.1.-, 1.2.1.19, 1.2.1.3 | bme:BMEII0141 or bxe:Bxe_A0172 | -
rxn32234_c: Beta-Alanine--Pyruvate Aminotransferase | L-Alanine + 3-Oxopropanoate <=> Pyruvate + beta-Alanine | cytosol | 2.6.1.18 | ads:FPL17_02470 | -
rxn28267_c: 3-Aminopropanoate:2-oxoglutarate aminotransferase | 2-Oxoglutarate + beta-Alanine <=> L-Glutamate + 3-Oxopropanoate | cytosol | 2.6.1.19, 2.6.1.55 | ads:FPL17_02500 | -
rxn23817_c: 3-Oxopropanoate:NAD+ oxidoreductase (decarboxylating, | 3-Oxopropanoate + NAD + CoA <=> NADH + CO2 + Acetyl-CoA | cytosol | 1.2.1.18, 1.2.1.27 | ads:FPL17_06475 or ads:FPL17_13740 or acal:BUM88_10180 | -
rxn37807_c: 3-Oxopropanoate:NADP+ oxidoreductase (decarboxylating, | NADP + CoA + 3-Oxopropanoate <=> NADPH + CO2 + Acetyl-CoA | cytosol | 1.2.1.18 | ads:FPL17_06475 or ads:FPL17_13740 or acal:BUM88_10180 | -
rxn35352_c: Pantoate:Beta-Alanine Ligase (Amp-Forming) | ATP + beta-Alanine + Pantoate => PPi + AMP + 2 H+ + PAN | cytosol | 6.3.2.1 | ads:FPL17_11225 | -
rxn00346_c: L-Aspartate 1-Carboxy-Lyase (Beta-Alanine-Forming) | L-Aspartate + H+ => beta-Alanine + CO2 | cytosol | 4.1.1.11, 4.1.1.15 | ads:FPL17_10085 | -

Genes: fre:Franean1_4497, ads:FPL17_17070, ahl:AHTJS_07470, swi:Swit_1836, ads:FPL17_04005, pbf:CFX0092_A0395, ads:FPL17_14290, ret:RHE_CH00557, bme:BMEII0495, aug:URS_0486, dex:HWD60_13890, ads:FPL17_13720, pspg:AK823_06965, abn:AB57_1524, lfa:LFA_0934, ads:FPL17_12680, ads:FPL17_09735, ads:FPL17_09110, bme:BMEII0141, bxe:Bxe_A0172, ads:FPL17_06475, ads:FPL17_13740, acal:BUM88_10180, ads:FPL17_02470, ads:FPL17_10085, ads:FPL17_02500, ads:FPL17_11225